L-isoleucine biosynthesis in Vreelandella subglaciescola

Class: Amino-acid biosynthesis. Proteins placed by automatic annotation (unreviewed entries).

Sub-pathway: 2-oxobutanoate from L-threonine
Step 1 of 1: threonine ammonia-lyase (EC 4.3.1.19). Genes: ilvA (SAMN05878437_2061, A0A1M7HDE1)
  L-threonine = 2-oxobutanoate + NH4(+) [RHEA:22108]

Sub-pathway: L-isoleucine from 2-oxobutanoate
Step 1 of 4: acetolactate synthase (EC 2.2.1.6). Genes: SAMN05878437_1516 (A0A1M7GGQ6), SAMN05878437_1517 (A0A1M7GH64)
  2 pyruvate + H(+) = (2S)-2-acetolactate + CO2 [RHEA:25249]
Step 2 of 4: ketol-acid reductoisomerase (NADP(+)) (EC 1.1.1.86); ketol-acid reductoisomerase [NAD(P)(+)] (EC 1.1.1.383). Genes: ilvC (SAMN05878437_2209, A0A1M7HLL5)
  (2R)-2,3-dihydroxy-3-methylbutanoate + NADP(+) = (2S)-2-acetolactate + NADPH + H(+) [RHEA:22068]
  (2R,3R)-2,3-dihydroxy-3-methylpentanoate + NADP(+) = (S)-2-ethyl-2-hydroxy-3-oxobutanoate + NADPH + H(+) [RHEA:13493]
Step 3 of 4: dihydroxy-acid dehydratase (EC 4.2.1.9). Genes: ilvD (SAMN05878437_1011, A0A1M7FP57)
  (2R,3R)-2,3-dihydroxy-3-methylpentanoate = (S)-3-methyl-2-oxopentanoate + H2O [RHEA:27694]
  (2R)-2,3-dihydroxy-3-methylbutanoate = 3-methyl-2-oxobutanoate + H2O [RHEA:24809]
Step 4 of 4: branched-chain-amino-acid transaminase (EC 2.6.1.42). Genes: SAMN05878437_1273 (A0A1M7G5F4)
  L-isoleucine + 2-oxoglutarate = (S)-3-methyl-2-oxopentanoate + L-glutamate [RHEA:24801]
  L-valine + 2-oxoglutarate = 3-methyl-2-oxobutanoate + L-glutamate [RHEA:24813]
  L-leucine + 2-oxoglutarate = 4-methyl-2-oxopentanoate + L-glutamate [RHEA:18321]
